Carnitine biosynthesis in Cordyceps militaris CM01

Class: Amine and polyamine biosynthesis. Proteins placed by automatic annotation (unreviewed entries).

Other members. Genes: CCM_07727 (G3JQH1)
